One subsystem of EMBL GEMs Criblamydia sequanensis CRIB 18, a genome-scale metabolic model of Criblamydia sequanensis CRIB 18: 9 reactions and 6 genes.
The model file names no subsystems; reactions are grouped by the subsystem or pathway that their identifiers have in BiGG, VMH, KEGG or MetaCyc, so a group may be only a fragment of its pathway.

1. Aspartate kinase, EC 2.7.2.4
   L-Aspartate + ATP <=> 4-Phospho-L-aspartate + ADP  (cytosol)
   Genes: WP_053332035.1

2. L-allo-threonine dehydrogenase, EC 1.1.1.381
   L-Allo-threonine + NADP+ <=> L-2-Amino-3-oxobutanoate + H+ + NADPH  (cytosol)
   Genes: WP_041018688.1

3. Homoserine dehydrogenase (NADPH), EC 1.1.1.3
   L-Homoserine + NADP+ <=> L-Aspartate 4-semialdehyde + H+ + NADPH  (cytosol)

4. Dihydrodipicolinate synthase
   L-Aspartate 4-semialdehyde + Pyruvate => 2,3-Dihydrodipicolinate + H+ + 2 H2O  (cytosol)
   Genes: WP_041018668.1

5. Dihydrodipicolinate reductase (NADPH), EC 1.3.1.26
   2,3-Dihydrodipicolinate + H+ + NADPH => NADP+ + 2,3,4,5-Tetrahydrodipicolinate  (cytosol)
   Genes: WP_053332039.1

6. Tetrahydrodipicolinate succinylase, EC 2.3.1.117
   H2O + Succinyl-CoA + 2,3,4,5-Tetrahydrodipicolinate => CoA + N-Succinyl-2-L-amino-6-oxoheptanedioate  (cytosol)

7. Succinyldiaminopimelate transaminase, EC 2.6.1.17
   2-Oxoglutarate + N-Succinyl-LL-2,6-diaminoheptanedioate <=> L-Glutamate + N-Succinyl-2-L-amino-6-oxoheptanedioate  (cytosol)

8. Succinyl-diaminopimelate desuccinylase, EC 3.5.1.18
   H2O + N-Succinyl-LL-2,6-diaminoheptanedioate => LL-2,6-Diaminoheptanedioate + Succinate  (cytosol)
   Genes: WP_041017374.1

9. Diaminopimelate epimerase, EC 5.1.1.7
   LL-2,6-Diaminoheptanedioate <=> Meso-2,6-Diaminoheptanedioate  (cytosol)
   Genes: WP_079977959.1

Subsystem: Threonine and Lysine Metabolism